Protein homeostasis > ubiquitin-proteasome system > 26S proteasome > 19S regulatory particle > non-ATPase components > regulatory component RPN8
Vaccinium macrocarpon, MapMan bin assignment (PLAZA 5.0)

Identifier: 19.2.5.2.2.7
Parent bin: Protein homeostasis > ubiquitin-proteasome system > 26S proteasome > 19S regulatory particle > non-ATPase components

Genes assigned to this bin (1):
- vmacro10060
